CMP-3-deoxy-D-manno-octulosonate biosynthesis in Massilia yuzhufengensis

Class: Nucleotide-sugar biosynthesis. Proteins placed by automatic annotation (unreviewed entries).

Sub-pathway: CMP-3-deoxy-D-manno-octulosonate from 3-deoxy-D-manno-octulosonate and CTP
Step 1 of 1: 3-deoxy-manno-octulosonate cytidylyltransferase (EC 2.7.7.38). Genes: kdsB (SAMN05216204_11524, A0A1I1P627)
  3-deoxy-alpha-D-manno-oct-2-ulosonate + CTP = CMP-3-deoxy-beta-D-manno-octulosonate + diphosphate [RHEA:23448]
